Inorganic Ion Transport and Metabolism in Deinococcus radiodurans R1
Subsystem of EMBL GEMs Deinococcus radiodurans R1, a genome-scale metabolic model of Deinococcus radiodurans R1. It holds 37 reactions and 20 genes.
The model file names no subsystems; reactions are grouped by the subsystem or pathway that their identifiers have in BiGG, VMH, KEGG or MetaCyc, so a group may be only a fragment of its pathway.

1. Calcium (Ca+2) transport out via proton antiport (periplasm)
   Calcium [cytosol] + H+ [periplasm] → H+ [cytosol] + Calcium [periplasm]
   Genes: NP_294096.1

2. Chloride transport out via proton antiport (2:1) (periplasm)
   H+ [cytosol] + 2 Chloride [periplasm] → 2 Chloride [cytosol] + H+ [periplasm]
   Genes: NP_295475.1

3. Mercury (Hg+2) ABC transporter (periplasm)
   ATP [cytosol] + H2O [cytosol] + Hg2+ [cytosol] → ADP [cytosol] + H+ [cytosol] + Phosphate [cytosol] + Hg2+ [periplasm]
   Genes: NP_285396.1

4. Mercury (Hg+2) transport out via proton antiport (periplasm)
   Hg2+ [cytosol] + H+ [periplasm] → H+ [cytosol] + Hg2+ [periplasm]
   Genes: NP_294960.1

5. Magnesium (Mg+2) ABC transporter (ubtake, periplasm), EC 3.6.3.2
   ATP [cytosol] + H2O [cytosol] + Magnesium [periplasm] → ADP [cytosol] + H+ [cytosol] + Magnesium [cytosol] + Phosphate [cytosol]
   Genes: NP_294540.1

6. Sodium transport out via proton antiport (cytoplasm to periplasm)
   Sodium [cytosol] + H+ [periplasm] → H+ [cytosol] + Sodium [periplasm]
   Genes: NP_296116.1

7. Ammonia reversible transport (periplasm)
   Ammonium [periplasm] ⇌ Ammonium [cytosol]
   Genes: none (spontaneous)

8. Nitrite transport in via proton symport, reversible (periplasm)
   H+ [periplasm] + Nitrite [periplasm] ⇌ H+ [cytosol] + Nitrite [cytosol]

9. O2 transport via diffusion (periplasm)
   O2 [periplasm] ⇌ O2 [cytosol]
   Genes: none (spontaneous)

10. Phosphate reversible transport via symport (periplasm)
   H+ [periplasm] + Phosphate [periplasm] ⇌ H+ [cytosol] + Phosphate [cytosol]
   Genes: NP_294649.1

11. Phosphate transport via ABC system (uptake, periplasm), EC 3.6.3.27
   ATP [cytosol] + H2O [cytosol] + Phosphate [periplasm] → ADP [cytosol] + H+ [cytosol] + 2 Phosphate [cytosol]
   Genes: NP_285481.1 and NP_285482.1 and NP_285483.1 and NP_285484.1

12. Salmochelin S4 Fe III transport via ABC system periplasm
   ATP [cytosol] + H2O [cytosol] + Salmochelin-S4-Fe-III [periplasm] → ADP [cytosol] + H+ [cytosol] + Phosphate [cytosol] + Salmochelin-S4-Fe-III [cytosol]

13. Salmochelin S4 Fe III reduction Fe III unloading
   Reduced FMN + 2 Salmochelin-S4-Fe-III → 2 Fe2+ + FMN + 2 H+ + 2 Salmochelin-S4  (cytosol)

14. Iron (Fe+2) transport out via proton antiport (periplasm)
   Fe2+ [cytosol] + H+ [periplasm] → H+ [cytosol] + Fe2+ [periplasm]
   Genes: NP_294960.1

15. Iron (II) transport via ABC system (periplasm)
   ATP [cytosol] + H2O [cytosol] + Fe2+ [periplasm] → ADP [cytosol] + Fe2+ [cytosol] + H+ [cytosol] + Phosphate [cytosol]
   Genes: NP_293810.1 or NP_294943.1 or NP_295871.1

16. Iron (II) transport in via proton symport (periplasm)
   Fe2+ [periplasm] + H+ [periplasm] → Fe2+ [cytosol] + H+ [cytosol]
   Genes: NP_295432.1

17. Iron (+2) transport in via permease (no H+)
   Fe2+ [periplasm] → Fe2+ [cytosol]
   Genes: NP_294756.1

18. Ferroxidase, EC 1.16.3.1
   4 Fe2+ + 4 H+ + O2 → 4 Fe3+ + 2 H2O  (periplasm)

19. Salmochelin S4 transport secretion periplasm
   H+ [periplasm] + Salmochelin-S4 [periplasm] → H+ [cytosol] + Salmochelin-S4 [extracellular space]

20. Cadmium (Cd+2) ABC transporter (periplasm), EC 3.6.3.46
   ATP [cytosol] + Cadmium [cytosol] + H2O [cytosol] → ADP [cytosol] + H+ [cytosol] + Phosphate [cytosol] + Cadmium [periplasm]
   Genes: NP_285396.1

21. Cadmium (+2) transport in via permease (no H+)
   Cadmium [periplasm] → Cadmium [cytosol]
   Genes: NP_294756.1

22. Cadmium (Cd+2) transport out via proton antiport (periplasm)
   Cadmium [cytosol] + H+ [periplasm] → H+ [cytosol] + Cadmium [periplasm]
   Genes: NP_294826.1 or NP_294960.1

23. Cobalt (Co+2) ABC transporter (periplasm)
   ATP [cytosol] + Co2+ [cytosol] + H2O [cytosol] → ADP [cytosol] + H+ [cytosol] + Phosphate [cytosol] + Co2+ [periplasm]
   Genes: NP_285396.1 or NP_295163.1

24. Cobalt transport in via permease (no H+)
   Co2+ [periplasm] → Co2+ [cytosol]
   Genes: NP_294756.1

25. Cobalt (Co+2) transport out via proton antiport (periplasm)
   Co2+ [cytosol] + H+ [periplasm] → H+ [cytosol] + Co2+ [periplasm]
   Genes: NP_294826.1 or NP_294960.1

26. Copper (Cu+2) ABC transporter (periplasm), EC 3.6.3.4
   ATP [cytosol] + Cu2+ [cytosol] + H2O [cytosol] → ADP [cytosol] + H+ [cytosol] + Phosphate [cytosol] + Cu2+ [periplasm]
   Genes: NP_285396.1

27. Copper transport in via permease (no H+)
   Cu2+ [periplasm] → Cu2+ [cytosol]
   Genes: NP_294756.1

28. Potassium transport in via proton symport (periplasm)
   H+ [periplasm] + Potassium [periplasm] → H+ [cytosol] + Potassium [cytosol]
   Genes: NP_296057.1

29. Potassium transport out via proton antiport (periplasm)
   Potassium [cytosol] + H+ [periplasm] → H+ [cytosol] + Potassium [periplasm]
   Genes: NP_296088.1

30. Manganese (Mn+2) transport out via proton antiport (periplasm)
   Mn2+ [cytosol] + H+ [periplasm] → H+ [cytosol] + Mn2+ [periplasm]
   Genes: NP_294826.1 or NP_294960.1

31. Manganese transport in via permease (no H+)
   Mn2+ [periplasm] → Mn2+ [cytosol]
   Genes: NP_294756.1

32. Nickle (Ni+2) ABC transporter (periplasm), EC 3.6.3.24
   ATP [cytosol] + H2O [cytosol] + Nickel [cytosol] → ADP [cytosol] + H+ [cytosol] + Phosphate [cytosol] + Nickel [periplasm]
   Genes: NP_285396.1

33. Nickel (+2) transport in via permease (no H+)
   Nickel [periplasm] → Nickel [cytosol]

34. Nickle (Ni+2) transport out via proton antiport (periplasm)
   Nickel [cytosol] + H+ [periplasm] → H+ [cytosol] + Nickel [periplasm]
   Genes: NP_294826.1 or NP_294960.1

35. Zinc (Zn+2) ABC transporter, efflux (periplasm), EC 3.6.3.5
   ATP [cytosol] + H2O [cytosol] + Zinc [cytosol] → ADP [cytosol] + H+ [cytosol] + Phosphate [cytosol] + Zinc [periplasm]
   Genes: NP_285396.1

36. Zinc transport in via permease (no H+)
   Zinc [periplasm] → Zinc [cytosol]
   Genes: NP_294756.1

37. Zinc (Zn+2) transport out via proton antiport (periplasm)
   Zinc [cytosol] + H+ [periplasm] → H+ [cytosol] + Zinc [periplasm]
   Genes: NP_294826.1 or NP_294960.1